Organism: Thamnophis sirtalis. Proteins placed by automatic annotation (unreviewed entries).

Sub-pathway: dimethylallyl diphosphate from isopentenyl diphosphate
Step 1 of 1: isopentenyl-diphosphate Delta-isomerase (EC 5.3.3.2). Genes: LOC106541333 (A0A6I9XDB7)
  isopentenyl diphosphate = dimethylallyl diphosphate [RHEA:23284]

Pathway: dimethylallyl diphosphate biosynthesis (isoprenoid biosynthesis) in Thamnophis sirtalis.
